AMP biosynthesis via salvage pathway in Phaeovibrio sulfidiphilus

Class: Purine metabolism. Proteins placed by automatic annotation (unreviewed entries).

Sub-pathway: AMP from ADP
Step 1 of 1: adenylate kinase (EC 2.7.4.3). Genes: adk (IHV25_01210, A0A8J6YL20)
  AMP + ATP = 2 ADP [RHEA:12973]

Sub-pathway: AMP from adenine
Step 1 of 1: adenine phosphoribosyltransferase (EC 2.4.2.7). Genes: apt (IHV25_03230, A0A8J6YLN0)
  AMP + diphosphate = 5-phospho-alpha-D-ribose 1-diphosphate + adenine [RHEA:16609]
